# Viral life cycle - HIV-1 - Variovorax sp. PMC12
KEGG pathway vam03250
Organism: Variovorax sp. PMC12 (Prokaryotes > Bacteria > Betaproteobacteria > Variovorax)
Genes are placed on KEGG's reference pathway by orthology. The organism may not use every step.
Class: Genetic Information Processing > Information processing in viruses

## Genes
C4F17_07605: peptidylprolyl isomerase [K03767; EC 5.2.1.8]
